A KEGG organism pathway
Organism: Comamonas sediminis (Prokaryotes > Bacteria > Betaproteobacteria > Comamonas)
Projected from a reference pathway through KEGG orthologs, so not all of it need apply to this organism.

Interactions and regulation (reference wiring, genes placed by orthology):
- Key: -> activation, -| inhibition, => induced expression, =| repressed expression, --- binding, -+- dissociation, ..> indirect effect, -/- lost interaction, ... state change.
- ACQYWY_01385 [acrA] group (ACQYWY_01385 [acrA], ACQYWY_03230 [acrA], ACQYWY_04330 [acrA], ACQYWY_14115 [acrA]) --- ACQYWY_01390 [acrB] group (ACQYWY_01390 [acrB], ACQYWY_03235 [acrB], ACQYWY_04335 [acrB], ACQYWY_14120 [acrB])
- the complex of ACQYWY_01385 [acrA] group + ACQYWY_01390 [acrB] group --- ACQYWY_04350 [tolC]
- lpxA -> KDO2-lipid A

Genes:
- ACQYWY_22905: phosphoethanolamine transferase [K03760; EC 2.7.8.43]
- ACQYWY_20420: N-acetylmuramoyl-L-alanine amidase [K01448; EC 3.5.1.28]
- ACQYWY_23110: N-acetylmuramoyl-L-alanine amidase [K01448; EC 3.5.1.28]
- ACQYWY_10135: DegQ family serine endoprotease [K04771; EC 3.4.21.107]
- ACQYWY_21495: DegQ family serine endoprotease [K04771; EC 3.4.21.107]
- ACQYWY_13350: thiol:disulfide interchange protein DsbA/DsbL [K03673; EC 1.8.4.15]
- ACQYWY_00310: peptidylprolyl isomerase [K03767; EC 5.2.1.8]
- ACQYWY_01385: efflux RND transporter periplasmic adaptor subunit [K03585]
- ACQYWY_03230: efflux RND transporter periplasmic adaptor subunit [K03585]
- ACQYWY_04330: efflux RND transporter periplasmic adaptor subunit [K03585]
- ACQYWY_14115: efflux RND transporter periplasmic adaptor subunit [K03585]
- ACQYWY_01390: efflux RND transporter permease subunit [K18138]
- ACQYWY_03235: efflux RND transporter permease subunit [K18138]
- ACQYWY_04335: efflux RND transporter permease subunit [K18138]
- ACQYWY_14120: efflux RND transporter permease subunit [K18138]
- ACQYWY_04350: TolC family outer membrane protein [K12340]
- lpxA (ACQYWY_05820): (GenBank) acyl-ACP--UDP-N-acetylglucosamine O-acyltransferase [K00677; EC 2.3.1.129]

The pathway described above: Cationic antimicrobial peptide (CAMP) resistance - Comamonas sediminis
KEGG pathway csen01503
Class: Human Diseases > Drug resistance: antimicrobial

Cationic antimicrobial peptides (CAMPs) play an important role in host defense against microbial infection and are key components of the innate immune response. These are found among all classes of life ranging from prokaryotes to humans. In addition to the natural peptides, thousands of synthetic variants have been produced. CAMPs weaken the integrity of the bacterial inner and outer membranes and subsequently kill bacterial cells. On the other hand, bacteria have developed a number of mechanisms against CAMPs. These resistance mechanisms include decreased affinity to CAMPs by substitution of anionic cell surface constituents with cationic molecules; biosynthesis and crosslinking of cell envelope components; external trapping mechanisms that bind or neutralize the CAMPs by direct secretion of proteins, or the release of CAMPs binding molecules from the host cell surface; membrane efflux pumps; and production of peptidases.
